Protein homeostasis > ubiquitin-proteasome system > ubiquitin-fold protein conjugation > ubiquitin conjugation (ubiquitylation) > polyubiquitination
Allium sativum, MapMan bin assignment (PLAZA 5.0)

Identifier: 19.2.2.1.5
Parent bin: Protein homeostasis > ubiquitin-proteasome system > ubiquitin-fold protein conjugation > ubiquitin conjugation (ubiquitylation)
Child terms with annotated genes: Protein homeostasis > ubiquitin-proteasome system > ubiquitin-fold protein conjugation > ubiquitin conjugation (ubiquitylation) > polyubiquitination > Ubc13-Uev1 conjugating E2 complex (7); Protein homeostasis > ubiquitin-proteasome system > ubiquitin-fold protein conjugation > ubiquitin conjugation (ubiquitylation) > polyubiquitination > ligating E3 protein (RGLG) (9)

Protein homeostasis > ubiquitin-proteasome system > ubiquitin-fold protein conjugation > ubiquitin conjugation (ubiquitylation) > polyubiquitination > Ubc13-Uev1 conjugating E2 complex (7):
- Asa0G02565
- Asa2G01450
- Asa3G00930
- Asa3G01549
- Asa4G00392
- Asa7G05189
- Asa8G05744

Protein homeostasis > ubiquitin-proteasome system > ubiquitin-fold protein conjugation > ubiquitin conjugation (ubiquitylation) > polyubiquitination > ligating E3 protein (RGLG) (9):
- Asa0G05864
- Asa1G04382
- Asa4G03566
- Asa5G04476
- Asa6G03271
- Asa7G03782
- Asa8G01184
- Asa8G01685
- Asa8G04402
